Photosynthesis > photophosphorylation > chlororespiration > NADH dehydrogenase-like (NDH) complex > membrane subcomplex M > component NdhB
Selaginella moellendorffii, MapMan bin assignment (PLAZA 5.0)

Identifier: 1.1.8.1.1.2
Parent bin: Photosynthesis > photophosphorylation > chlororespiration > NADH dehydrogenase-like (NDH) complex > membrane subcomplex M

Genes assigned to this bin (1):
- SMO086G0067
